Organism: Parabacteroides sp. D13
Category: Metabolic
Propagated by homology from PW000760

Summary:
2,3-Dihydroxybenzoate is created from chorismate through isochorismate and 2,3-dihydroxy-2,3-dihydrobenzoate. The biosynthesis of 2,3-dihydroxybenzoate starts from chorismate being converted into isochorismate through isochorismate synthase entC. The N-terminal isochorismate lyase domain of EntB adds hydrogen to the pyruvate group of isochorismate to create 2,3-dihydro-2,3-dihydroxybenzoate. this latter compound to 2,3-dihydroxybenzoate is then converted by the catalyzation of EntA dehydrogenase. This compound then interacts with L-serine and ATP through the enterobactin synthase protein complex resulting in the production of enterobactin. Enterobactin is exported into the periplasmic space through the enterobactin exporter entS. Enterobactin is then exported into the environment through the outer membrane protein TolC. In the environment, enterobactin reacts with iron to produce ferric enterobactin. It is then imported into the periplasmic space through a ferric enterobactin outer membrane transport complex. Ferric enterobactin continues it's journey and enters the cytoplasm via a ferric enterobactin ABC transporter. Once inside the cytoplasm, ferric enterobactin spontaneously releases the iron ion from the enterobactin. Alternatively, it can react with water through an enterochelin esterase resulting in the release of 2,3-dihydroxybenzoylserine, Fe3+, and hydrogen ions.

Proteins:
Isochorismate synthase; 3-oxoacyl-[acyl-carrier-protein] reductase

Genes in the diagram:
HMPREF0619_02305, HMPREF0619_01998, HMPREF0619_00897

Compounds and other labels in the diagram:
(2,3-Dihydroxybenzoyl)adenylic acid; (2S,3S)-2,3-dihydroxy-2,3-dihydrobenzoate; 2,3-Dihydroxybenzoic acid; 2,3-Dihydroxybenzoylserine; Adenosine diphosphate; Adenosine monophosphate; Adenosine triphosphate; Chorismate; enterobactin; Ferric enterobactin; Hydrogen Ion; isochorismate; L-Serine; NAD; NADH; Protein; Pyrophosphate; Pyruvic acid; Sodium; Water

Reactions among these elements:
1. Chorismate => isochorismate; catalysed by Isochorismate synthase

Pathway: Biosynthesis of Siderophore Group Nonribosomal Peptides (PW384923)